# Inositol phosphate metabolism - Devosia polycyclovorans
KEGG pathway dpv00562
Organism: Devosia polycyclovorans (Prokaryotes > Bacteria > Alphaproteobacteria > Devosia)
Genes are placed on KEGG's reference pathway by orthology. The organism may not use every step.
Class: Metabolism > Carbohydrate metabolism

Reactions
- 1D-myo-Inositol 3-phosphate => myo-Inositol. 1D-myo-Inositol 3-phosphate + H2O <=> myo-Inositol + Orthophosphate (R01187, EC 3.1.3.25). Catalysed by myo-inositol-1(or 4)-monophosphatase: ACE4RL_05925, ACE4RL_15905, ACE4RL_16590.
- Inositol 1-phosphate => myo-Inositol. Inositol 1-phosphate + H2O <=> myo-Inositol + Orthophosphate (R01185, EC 3.1.3.25). Catalysed by myo-inositol-1(or 4)-monophosphatase: ACE4RL_05925, ACE4RL_15905, ACE4RL_16590.
- myo-Inositol <=> 2,4,6/3,5-Pentahydroxycyclohexanone. myo-Inositol + NAD+ <=> 2,4,6/3,5-Pentahydroxycyclohexanone + NADH + H+ (R01183, EC 1.1.1.18). Catalysed by myo-inositol 2-dehydrogenase / D-chiro-inositol 1-dehydrogenase: iolG (ACE4RL_00120).
- 2,4,6/3,5-Pentahydroxycyclohexanone <=> 3D-3,5/4-Trihydroxycyclohexane-1,2-dione. 2,4,6/3,5-Pentahydroxycyclohexanone <=> 3D-3,5/4-Trihydroxycyclohexane-1,2-dione + H2O (R02782, EC 4.2.1.44). Catalysed by inosose dehydratase: iolE (ACE4RL_13760), ACE4RL_18175.
- 3D-3,5/4-Trihydroxycyclohexane-1,2-dione => 5-Deoxy-D-glucuronate. 3D-3,5/4-Trihydroxycyclohexane-1,2-dione + H2O <=> 5-Deoxy-D-glucuronate (R08603, EC 3.7.1.22). Catalysed by 3D-(3,5/4)-trihydroxycyclohexane-1,2-dione acylhydrolase (decyclizing): iolD (ACE4RL_13755).
- 5-Deoxy-D-glucuronate <=> 2-Deoxy-5-keto-D-gluconic acid (R08503, EC 5.3.1.30). Catalysed by 5-deoxy-glucuronate isomerase: iolB (ACE4RL_13770).
- 2-Deoxy-5-keto-D-gluconic acid => 2-Deoxy-5-keto-D-gluconic acid 6-phosphate. 2-Deoxy-5-keto-D-gluconic acid + ATP <=> 2-Deoxy-5-keto-D-gluconic acid 6-phosphate + ADP (R05661, EC 2.7.1.92). Catalysed by 5-dehydro-2-deoxygluconokinase: iolC (ACE4RL_13750).
- 3-Oxopropanoate => Acetyl-CoA. 3-Oxopropanoate + CoA + NAD+ <=> Acetyl-CoA + CO2 + NADH + H+ (R00705, EC 1.2.1.18, 1.2.1.27). Catalysed by malonate-semialdehyde dehydrogenase (acetylating) / methylmalonate-semialdehyde dehydrogenase: ACE4RL_00130, ACE4RL_01195.
- 3-Oxopropanoate => Acetyl-CoA. 3-Oxopropanoate + CoA + NADP+ <=> Acetyl-CoA + CO2 + NADPH + H+ (R00706, EC 1.2.1.18). Catalysed by malonate-semialdehyde dehydrogenase (acetylating) / methylmalonate-semialdehyde dehydrogenase: ACE4RL_00130, ACE4RL_01195.
- Glycerone phosphate => D-Glyceraldehyde 3-phosphate. D-Glyceraldehyde 3-phosphate <=> Glycerone phosphate (R01015, EC 5.3.1.1). Catalysed by triosephosphate isomerase (TIM): tpiA (ACE4RL_12305).
- myo-Inositol 4-phosphate => myo-Inositol. myo-Inositol 4-phosphate + H2O <=> myo-Inositol + Orthophosphate (R01186, EC 3.1.3.25). Catalysed by myo-inositol-1(or 4)-monophosphatase: ACE4RL_05925, ACE4RL_15905, ACE4RL_16590.
- 1D-chiro-Inositol <=> 1-Keto-D-chiro-inositol. 1D-chiro-Inositol + NAD+ <=> 1-Keto-D-chiro-inositol + NADH + H+ (R09951, EC 1.1.1.369). Catalysed by myo-inositol 2-dehydrogenase / D-chiro-inositol 1-dehydrogenase: iolG.
